EMBL GEMs Deinococcus wulumuqiensis R13, a genome-scale metabolic model of Deinococcus wulumuqiensis R13: subsystems with one or two reactions
The model file names no subsystems; reactions are grouped by the subsystem or pathway that their identifiers have in BiGG, VMH, KEGG or MetaCyc, so a group may be only a fragment of its pathway.

- H+ [periplasm] + 3 Hydroxyphenylacetic acid [periplasm] → H+ [cytosol] + 3 Hydroxyphenylacetic acid [cytosol]. HPA permease, encoded by WP_017871729.1.
- H+ + NADH + O2 + 3 Hydroxyphenylacetic acid → H2O + NAD+ + 3-4-Dihydroxyphenylacetate in the cytosol. HPA monooxygenase (EC 1.14.14.9), encoded by WP_017869506.1 and WP_017870252.1.
Subsystem: Aromatic Acid Breakdown

- CoA + 3-Oxoadipyl-CoA → Acetyl-CoA + Succinyl-CoA in the cytosol. 3-oxoadipyl-CoA thiolase (EC 2.3.1.174), encoded by WP_017869778.1 or WP_017871667.1.
Subsystem: Benzoate degradation

- 4-Aminobutanal + H2O + NADP+ → 4-Aminobutanoate + 2 H+ + NADPH in the cytosol. 4-Aminobutyraldehyde:NAD+ oxidoreductase (EC 1.2.1.3), encoded by WP_017870833.1.
Subsystem: Urea cycle and metabolism of amino groups

- N-Acetyl-D-glucosamine 6-phosphate ⇌ N-Acetyl-D-glucosamine 1-phosphate in the cytosol. Phosphoacetylglucosamine mutase (EC 5.4.2.3), encoded by WP_017871046.1.
Subsystem: Aminosugars metabolism

- Acetyl phosphate + H2O → Acetate + H+ + Phosphate in the cytosol. Acylphosphatase (2) (EC 3.6.1.7), encoded by WP_017869002.1.
Subsystem: Pyruvate Met

- DAMP + DATP ⇌ 2 DADP in the cytosol. Adenylate kinase (d form), encoded by WP_017869810.1.
- ATP + H+ + Sulfate → Adenosine 5'-phosphosulfate + Diphosphate in the cytosol. Sulfate adenylyltransferase (EC 2.7.7.4), encoded by WP_017871820.1.
Subsystem: Nucleotides

- 5-amino-1-(5-phospho-D-ribosyl)imidazole + H2O → 4-Amino-5-hydroxymethyl-2-methylpyrimidine + Glycolaldehyde + 0.5 O2 + Phosphate in the cytosol. 4 amino 5 hydroxymethyl 2 methylpyrimidine synthetase, encoded by WP_017871755.1.
- Dethiobiotin + 2 Sulfur → Biotin + H+ + Hydrogen sulfide in the cytosol. Biotin synthase (EC 2.8.1.6), encoded by WP_017871819.1.
Subsystem: Coenzymes and prosthetic groups

- 5-amino-1-(5-phospho-D-ribosyl)imidazole + CO2 ⇌ 5-amino-1-(5-phospho-D-ribosyl)imidazole-4-carboxylate + H+ in the cytosol. Phosphoribosylaminoimidazole carboxylase (EC 4.1.1.21), encoded by WP_017871148.1 and WP_017871149.1.
Subsystem: IMP Biosynthesis

- H2O + NAD+ + Indole 3 acetaldehyde → 2 H+ + NADH + Indole 3 acetate in the cytosol. Aldehyde dehydrogenase (indole-3-acetaldehyde, NAD) (EC 1.2.1.3), no gene assigned.
- 2-Oxoglutarate + L-Tryptophan ⇌ L-Glutamate + Indolepyruvate in the cytosol. Tryptophan transaminase (EC 2.6.1.27), encoded by WP_017869364.1 or WP_017869427.1 or WP_017870092.1 or WP_017870104.1.
Subsystem: Tryptophan metabolism

- 2-Demethylmenaquinone 8 + S-Adenosyl-L-methionine + H+ → S-Adenosyl-L-homocysteine + Menaquinol 8 in the cytosol. S-adenosylmethione:2-demthylmenaquinone methyltransferase (menaquinone 8), encoded by WP_017871151.1.
Subsystem: Ubiquinone Biosynthesis

- O2 + Catechol → 2-Hydroxymuconate semialdehyde in the cytosol. Catechol 2 3 dioxygenase (EC 1.13.11.2), no gene assigned.
- H2O + 2-Hydroxymuconate semialdehyde → Formate + 2 H+ + 2-Oxopent-4-enoate in the cytosol. 2 hydroxymuconic semi aldehyde (EC 3.7.1.9), encoded by WP_017870815.1.
Subsystem: Aromatic Compounds Degradation, Toluene Pathway

- Choline + NAD+ → Betaine aldehyde + H+ + NADH in the cytosol. Choline dehydrogenase (EC 1.1.1.1), encoded by WP_017869768.1.
Subsystem: Other Amino Acid Metabolism

- Dihydroneopterin → Glycolaldehyde + 2 Amino 4 hydroxy 6 hydroxymethyl 7 8 dihydropteridine in the cytosol. Dihydroneopterin aldolase, encoded by WP_017871395.1.
- 4-Aminobenzoate + 2 Amino 4 hydroxy 6 hydroxymethyl 7 8 dihydropteridine → Dihydropteroate + H2O in the cytosol. Dihydropteroate synthase, encoded by WP_017871396.1.
Subsystem: Folate biosynthesis

- (S)-Dihydroorotate + Menaquinone 6 ⇌ Orotate + Menaquinol 6 in the cytosol. DHORD3 (EC 1.3.3.1), encoded by WP_017870455.1.
Subsystem: UTP/CTP de novo Synthesis

- GTP + 3 H2O → Formate + 2 H+ + Diphosphate + 2 5 Diamino 6 hydroxy 4 5 phosphoribosylamino pyrimidine in the cytosol. GTP cyclohydrolase II, encoded by WP_017871308.1.
- H+ + H2O + 2 5 Diamino 6 hydroxy 4 5 phosphoribosylamino pyrimidine → 5-Amino-6-(5'-phosphoribosylamino)uracil + Ammonium in the cytosol. Diaminohydroxyphosphoribosylaminopyrimidine deaminase, encoded by WP_017871306.1.
Subsystem: Riboflavin metabolism

- 2 H+ + Malonyl-[acyl-carrier protein] + NADPH + Palmitoyl-ACP (n-C16:0ACP) → Acyl carrier protein + CO2 + H2O + NADP+ + Cis-octadec-11-enoyl-[acyl-carrier protein] (n-C18:1) in the cytosol. Fatty acid biosynthesis (n-C18:1), no gene assigned.
Subsystem: Fatty acid synthesis

- Formyl-CoA + H2O → CoA + Formate + H+ in the cytosol. Formyl coa hydrolase (EC 3.1.2.10), no gene assigned.
Subsystem: Redox Metabolism

- Methanesulfonate + O2 + Flavin mononucleotide reduced → Formaldehyde + FMN + H+ + H2O + Sulfite in the cytosol. FmnRD dependent monooxygenase  methanesulfonate, no gene assigned.
Subsystem: Phosphate and sulfur

- 2 Flavodoxin semi oxidized + NADPH → 2 Flavodoxin reduced + H+ + NADP+ in the cytosol. Flavodoxin reductase (NADPH), no gene assigned.
Subsystem: Iron uptake and metabolism

- Alpha-D-Galactose 1-phosphate + H+ + UTP ⇌ Diphosphate + UDPgalactose in the cytosol. Galactose 1 phosphate uridylyltransferase (EC 2.7.7.64), no gene assigned.
Subsystem: Galactose metabolism

- 5,6,7,8-Tetrahydrofolate + S Aminomethyldihydrolipoylprotein → 5,10-Methylenetetrahydrofolate + Ammonium + Dihydrolipolprotein in the cytosol. Glycine cleavage complex (EC 2.1.2.10), encoded by WP_017870207.1.
Subsystem: One carbon pool by folate

- CO2 + H2O ⇌ H+ + Bicarbonate in the cytosol. HCO3 equilibration reaction (EC 4.2.1.1), encoded by WP_017871198.1 (can also be spontaneous).
Subsystem: Butanoate metabolism

- 2-Hydroxyhepta-2-4-dienedioate ⇌ 2-Oxohept-3-ene-1,7-dioate in the cytosol. 2-hydroxyhepta-2,4-diene-1,7-dioate isomerase, encoded by WP_017869503.1.
- H2O + 2-Oxohept-3-ene-1,7-dioate → 2,4-Dihydroxyhept-2-enedioate in the cytosol. 2-oxo-hept-3-ene-1,7-dioate hydratase (EC 4.2.1.-), encoded by WP_017869752.1.
Subsystem: Tyrosine metabolism

- Isocitrate + NAD+ ⇌ 2-Oxoglutarate + CO2 + NADH in the cytosol. Isocitrate dehydrogenase (NAD) (EC 1.1.1.41), encoded by WP_017869576.1.
Subsystem: Citrate cycle (TCA cycle)

- Potassium [cytosol] + H+ [extracellular space] → H+ [cytosol] + Potassium [extracellular space]. Potassium transport out via proton antiport, encoded by WP_017869042.1 or WP_017869043.1 or WP_017869045.1 or WP_017869046.1 or WP_017869047.1 or WP_017869048.1 or WP_017869954.1.
Subsystem: Channel-type facilitator

- H2O + Maltose → 2 D-Glucose in the cytosol. Alpha glucosidase (EC 3.2.1.20), encoded by WP_017869141.1 or WP_017869545.1.
Subsystem: Starch and sucrose metabolism

- GTP + H+ + D-Mannose 1-phosphate → GDP-D-mannose + Diphosphate in the cytosol. Mannose 1 phosphate guanylyltransferase (EC 2.7.7.13), encoded by WP_017870314.1.
- NAD+ + D-Sorbitol → D-Fructose + H+ + NADH in the cytosol. D sorbitol dehydrogenase  D fructose producing (EC 1.1.1.15), no gene assigned.
Subsystem: Fructose and mannose metabolism

- 2-C-methyl-D-erythritol 2,4-cyclodiphosphate + H+ → 1-hydroxy-2-methyl-2-(E)-butenyl 4-diphosphate + H2O in the cytosol. 2C-methyl-D-erythritol 2,4 cyclodiphosphate dehydratase, encoded by WP_017871942.1.
Subsystem: Polyprenyl Metabolism

- 2-C-methyl-D-erythritol 2,4-cyclodiphosphate + NADPH → 1-hydroxy-2-methyl-2-(E)-butenyl 4-diphosphate + H2O + NADP+ in the cytosol. 2C-methyl-D-erythritol 2,4 cyclodiphosphate dehydratase, encoded by WP_017871942.1.
Subsystem: Terpenoid backbone biosynthesis

- CoA + NAD+ + Propanal ⇌ H+ + NADH + Propanoyl-CoA in the cytosol. Methylmalonate-semialdehyde dehydrogenase (propanol) (EC 1.2.1.87), no gene assigned.
Subsystem: 1 2 Propanediol Catabolism

- CoA + Malonate semialdehyde + NAD+ → Acetyl-CoA + CO2 + NADH in the cytosol. Methylmalonate-semialdehyde dehydrogenase (malonic semialdehyde) (EC 1.2.1.27), no gene assigned.
Subsystem: Inositol Metabolism

- Maltoheptaose → Maltooligosyltrehalose in the cytosol. MOTS, no gene assigned.
- H2O + Maltooligosyltrehalose → Maltopentaose + Trehalose in the cytosol. MOTH, encoded by WP_081608325.1.
Subsystem: Sugar Metabolism

- H+ + Ammonia ⇌ Ammonium in the cytosol. Ammomnium proton dissociation, spontaneous (no gene).
Subsystem: Other

- Phosphate + N Ribosylnicotinamide C11H15N2O5 ⇌ H+ + Nicotinamide + Alpha-D-Ribose 1-phosphate in the cytosol. Purine nucleoside phosphorylase (EC 2.4.2.1), no gene assigned.
- H+ + Nicotinamide + 5-Phospho-alpha-D-ribose 1-diphosphate → NMN + Diphosphate in the cytosol. NMN synthetase (EC 2.4.2.12), encoded by WP_017870573.1.
Subsystem: NAD Metabolism

- ATP + H2O → ADP + H+ + Phosphate in the cytosol. Nucleoside-triphosphatase (ATP) (EC 3.6.4.9), encoded by WP_017869453.1 or WP_017869721.1.
- ATP + H2O → ADP + H+ + Phosphate in the cytosol. ATP maintenance requirement (EC 3.6.1.15, 3.6.1.3, 3.6.1.5), spontaneous (no gene).
Subsystem: Biomass and maintenance functions

- ATP + CoA + Oxalate → AMP + Oxalyl-CoA + Diphosphate in the cytosol. OXACOAL (EC 6.2.1.8), no gene assigned.
Subsystem: Glyoxylate Metabolism

- H+ + Pyruvate + Lipoamide → CO2 + S-Acetyldihydrolipoamide in the cytosol. Pyruvate dehydrogenase (lipoamide) (EC 1.2.4.1), encoded by WP_017871816.1.
- CoA + S-Acetyldihydrolipoamide ⇌ Acetyl-CoA + Dihydrolipoamide in the cytosol. Pyruvate dehydrogenase (dihydrolipoamide) reversible (EC 2.3.1.12), encoded by WP_017871817.1.
Subsystem: Gluconeogenesis

- ATP + Bicarbonate + Propanoyl-CoA → ADP + H+ + (S)-Methylmalonyl-CoA + Phosphate in the cytosol. Propionyl-CoA carboxylase (EC 6.4.1.3), encoded by WP_017871986.1.
Subsystem: Propanoate metabolism

- ATP + Diphosphate → ADP + Inorganic triphosphate in the cytosol. Polyphosphate kinase, encoded by WP_017869724.1 or WP_017870188.1.
- ATP + Phosphate → ADP + Diphosphate in the cytosol. Polyphosphate kinase, encoded by WP_017869724.1 or WP_017870188.1.
Subsystem: Respiration

- D-4'-Phosphopantothenate + ATP + L-Cysteine → N-((R)-4-Phosphopantothenoyl)-L-cysteine + AMP + H+ + Diphosphate in the cytosol. 4'-Phosphopantothenate:L-cysteine ligase (EC 6.3.2.5), encoded by WP_017870927.1.
Subsystem: CoA Biosynthesis

- O2 + Pyridoxine → Hydrogen peroxide + Pyridoxal in the cytosol. Pyridoxine oxidase (EC 1.4.3.5), encoded by WP_025567876.1.
Subsystem: Vitamin B6 metabolism

- ATP [cytosol] + H2O [cytosol] + Raffinose [extracellular space] → ADP [cytosol] + H+ [cytosol] + Phosphate [cytosol] + Raffinose [cytosol]. Raffinose transport via ABC system (import), encoded by WP_017871379.1 and WP_017871381.1 and WP_025567278.1.
- ATP [cytosol] + H2O [cytosol] + L-Threonine [extracellular space] → ADP [cytosol] + H+ [cytosol] + Phosphate [cytosol] + L-Threonine [cytosol]. L-threonine transport via ABC system, encoded by WP_017869358.1 and WP_017869360.1 and WP_017869361.1 and WP_017869815.1 and WP_017871641.1.
Subsystem: ATP-driven transport

- H2O + Raffinose → D-Fructose + Melibiose in the cytosol. Raffinose hydrolyzing enzyme (EC 3.2.1.26), encoded by WP_017869446.1.
Subsystem: Raffinose Metabolism

- H+ [extracellular space] + Ribitol [extracellular space] → H+ [cytosol] + Ribitol [cytosol]. Ribitol transport in via proton symporter, no gene assigned.
- NAD+ + Ribitol ⇌ H+ + NADH + D-Ribulose in the cytosol. Ribitol dehydrogenase (EC 1.1.1.56), encoded by WP_017870062.1 or WP_017871414.1.
Subsystem: Pentose and glucuronate interconversions

- H+ [extracellular space] + D-Sorbitol [extracellular space] → H+ [cytosol] + D-Sorbitol [cytosol]. D sorbitol transport in via proton symport, encoded by WP_017871454.1.
Subsystem: Secondary transporters

- D-Fructose 6-phosphate + UDPglucose → H+ + Sucrose 6-phosphate + UDP in the cytosol. Sucrose phosphate synthase (EC 2.4.1.14), encoded by WP_081608359.1.
Subsystem: Glycogen and sucrose metabolism

- Pyruvate + L-Serine ⇌ L-Alanine + Hydroxypyruvate in the cytosol. Serine-pyruvate aminotransferase (EC 2.6.1.51), encoded by WP_017871323.1.
Subsystem: Alanine, aspartate and glutamate metabolism

- H+ + NADPH + Succinyl-CoA ⇌ CoA + NADP+ + Succinic semialdehyde in the cytosol. Succinyl-coA reductase (NADPH) (EC 1.2.1.76), encoded by WP_017869440.1.
Subsystem: Oxidoreduction of electron transfer metabolites

- ATP [cytosol] + H2O [cytosol] + Sucrose [extracellular space] → ADP [cytosol] + H+ [cytosol] + Phosphate [cytosol] + Sucrose [cytosol]. Sucrose transport in via ABC transport, no gene assigned.
Subsystem: SUC transport

- Hydrogen peroxide + Reduced thioredoxin → 2 H2O + Oxidized thioredoxin in the cytosol. Hydrogen peroxide reductase (thioredoxin) (EC 1.11.1.16), encoded by (WP_017868987.1 and WP_025567489.1) or (WP_017871460.1 and WP_025567489.1).
Subsystem: Cofactor and Prosthetic Group Metabolism

- H2O + UDP-N-acetyl-D-glucosamine → N-Acetyl-D-mannosamine + H+ + UDP in the cytosol. UDP-N-acetyl-D-glucosamine 2-epimerase (Hydrolysis) (EC 5.1.3.7), encoded by WP_017871521.1.
Subsystem: Aminosugar metabolism